Pathway: Peroxisome - Lolium rigidum (rigid ryegrass)
KEGG pathway lrd04146
Organism: Lolium rigidum (rigid ryegrass) (Eukaryotes > Plants > Monocots > Grass family)
Genes are placed on KEGG's reference pathway by orthology. The organism may not use every step.
Class: Cellular Processes > Transport and catabolism

Interactions and regulation (reference wiring, genes placed by orthology):
- 124684425 [PEX1] is linked to 124674797 [PEX6] (relation type not given).

Genes:
- 124660549: isocitrate dehydrogenase [K00031; EC 1.1.1.42]
- 124660582: isocitrate dehydrogenase [K00031; EC 1.1.1.42]
- 124674481: isocitrate dehydrogenase [K00031; EC 1.1.1.42]
- 124702859: isocitrate dehydrogenase [K00031; EC 1.1.1.42]
- 124695835: LOW QUALITY PROTEIN: xanthine dehydrogenase-like [K00106; EC 1.17.1.4, 1.17.3.2]
- 124703440: xanthine dehydrogenase [K00106; EC 1.17.1.4, 1.17.3.2]
- 124646663: acyl-CoA oxidase [K00232; EC 1.3.3.6]
- 124646664: acyl-CoA oxidase [K00232; EC 1.3.3.6]
- 124684967: acyl-CoA oxidase [K00232; EC 1.3.3.6]
- 124684983: acyl-CoA oxidase [K00232; EC 1.3.3.6]
- 124691945: acyl-CoA oxidase [K00232; EC 1.3.3.6]
- 124691972: acyl-CoA oxidase [K00232; EC 1.3.3.6]
- 124692279: acyl-CoA oxidase [K00232; EC 1.3.3.6]
- 124692298: acyl-CoA oxidase [K00232; EC 1.3.3.6]
- 124702963: acyl-CoA oxidase [K00232; EC 1.3.3.6]
- 124702982: acyl-CoA oxidase [K00232; EC 1.3.3.6]
- 124707255: acyl-CoA oxidase [K00232; EC 1.3.3.6]
- 124647840: probable sarcosine oxidase [K00306; EC 1.5.3.1, 1.5.3.7]
- 124691907: serine--glyoxylate aminotransferase [K00830; EC 2.6.1.44, 2.6.1.45, 2.6.1.51]
- 124694910: serine--glyoxylate aminotransferase-like [K00830; EC 2.6.1.44, 2.6.1.45, 2.6.1.51]
- 124663608: mevalonate kinase [K00869; EC 2.7.1.36]
- 124651829: hydroxymethylglutaryl-CoA lyase, mitochondrial-like [K01640; EC 4.1.3.4]
- 124666484: hydroxymethylglutaryl-CoA lyase, mitochondrial-like [K01640; EC 4.1.3.4]
- 124690528: hydroxymethylglutaryl-CoA lyase, mitochondrial-like [K01640; EC 4.1.3.4]
- 124651856: long-chain-fatty-acid---CoA ligase [K01897; EC 6.2.1.3]
- 124652011: long-chain-fatty-acid---CoA ligase [K01897; EC 6.2.1.3]
- 124652346: long-chain-fatty-acid---CoA ligase [K01897; EC 6.2.1.3]
- 124652990: long-chain-fatty-acid---CoA ligase [K01897; EC 6.2.1.3]
- 124655819: long-chain-fatty-acid---CoA ligase [K01897; EC 6.2.1.3]
- 124669642: long-chain-fatty-acid---CoA ligase [K01897; EC 6.2.1.3]
- 124680645: long-chain-fatty-acid---CoA ligase [K01897; EC 6.2.1.3]
- 124680754: long-chain-fatty-acid---CoA ligase [K01897; EC 6.2.1.3]
- 124683024: long-chain-fatty-acid---CoA ligase [K01897; EC 6.2.1.3]
- 124692226: long-chain-fatty-acid---CoA ligase [K01897; EC 6.2.1.3]
- 124696262: long-chain-fatty-acid---CoA ligase [K01897; EC 6.2.1.3]
- 124698810: long-chain-fatty-acid---CoA ligase [K01897; EC 6.2.1.3]
- 124698812: long-chain-fatty-acid---CoA ligase [K01897; EC 6.2.1.3]
- 124699397: long-chain-fatty-acid---CoA ligase [K01897; EC 6.2.1.3]
- 124699716: long-chain-fatty-acid---CoA ligase [K01897; EC 6.2.1.3]
- 124704057: long-chain-fatty-acid---CoA ligase [K01897; EC 6.2.1.3]
- 124708069: long-chain-fatty-acid---CoA ligase [K01897; EC 6.2.1.3]
- 124669169: NAD+ diphosphatase [K03426; EC 3.6.1.22]
- 124691473: catalase [K03781; EC 1.11.1.6]
- 124691596: catalase [K03781; EC 1.11.1.6]
- 124701312: catalase [K03781; EC 1.11.1.6]
- 124701321: catalase [K03781; EC 1.11.1.6]
- 124702128: catalase [K03781; EC 1.11.1.6]
- 124702142: catalase [K03781; EC 1.11.1.6]
- 124649880: superoxide dismutase [Mn] 3.4, mitochondrial [K04564; EC 1.15.1.1]
- 124662873: superoxide dismutase [Cu-Zn], chloroplastic isoform X1 [K04565; EC 1.15.1.1]
- 124668816: superoxide dismutase [Cu-Zn], chloroplastic-like [K04565; EC 1.15.1.1]
- 124676759: superoxide dismutase [Cu-Zn] 4A [K04565; EC 1.15.1.1]
- 124696838: superoxide dismutase [Cu-Zn] 2-like [K04565; EC 1.15.1.1]
- 124681802: peroxisome biogenesis protein 2-like [K06664; EC 2.3.2.27, 2.3.2.36]
- 124686706: peroxisome biogenesis protein 2-like [K06664; EC 2.3.2.27, 2.3.2.36]
- 124650647: acetyl-CoA acyltransferase 1 [K07513; EC 2.3.1.16]
- 124691063: acetyl-CoA acyltransferase 1 [K07513; EC 2.3.1.16]
- 124693535: acetyl-CoA acyltransferase 1 [K07513; EC 2.3.1.16]
- 124670116: glycolate oxidase 5-like [K11517; EC 1.1.3.15]
- 124670410: glycolate oxidase 5 [K11517; EC 1.1.3.15]
- 124673803: glycolate oxidase 3 [K11517; EC 1.1.3.15]
- 124673844: glycolate oxidase 3 [K11517; EC 1.1.3.15]
- 124674689: peroxisomal (S)-2-hydroxy-acid oxidase GLO4 [K11517; EC 1.1.3.15]
- 124704474: glycolate oxidase 1 [K11517; EC 1.1.3.15]
- 124704498: glycolate oxidase 1-like [K11517; EC 1.1.3.15]
- 124691408: peroxisome biogenesis protein 16-like [K13335]
- 124692395: peroxisome biogenesis protein 16-like [K13335]
- 124652477: peroxisome biogenesis protein 3-1-like [K13336]
- 124655343: peroxisome biogenesis protein 3-1-like [K13336]
- 124684425: peroxisome biogenesis protein 1-like [K13338; EC 3.6.4.-]
- 124674797: peroxisome biogenesis protein 6-like [K13339; EC 3.6.4.-]
- 124686966: peroxisome biogenesis protein 7-like [K13341]
- 124686970: peroxisome biogenesis protein 7-like [K13341]
- 124705458: LOW QUALITY PROTEIN: peroxisome biogenesis protein 12-like [K13345]
- 124692678: peroxisome biogenesis factor 10 [K13346; EC 2.3.2.27]
- 124692679: stress-response A/B barrel domain-containing protein UP3-like [K13346; EC 2.3.2.27]
- 124652594: PXMP2/4 family protein 4-like [K13348]
- 124647750: peroxisomal adenine nucleotide carrier 1-like [K13354]
- 124695245: peroxisomal nicotinamide adenine dinucleotide carrier-like [K13354]
- 124701782: peroxisomal nicotinamide adenine dinucleotide carrier-like [K13354]
- 124701840: peroxisomal nicotinamide adenine dinucleotide carrier-like [K13354]
- 124702050: peroxisomal nicotinamide adenine dinucleotide carrier-like [K13354]
- 124659962: ABC transporter D family member 1-like [K25819; EC 7.6.2.4]
- 124707900: ABC transporter D family member 1-like [K25819; EC 7.6.2.4]
- 124708143: ABC transporter D family member 1-like [K25819; EC 7.6.2.4]
